Carbohydrate-active enzymes of one genome, by CAZy family (locus or protein name [GenBank protein]).
Glycoside Hydrolases (GH) in 54 proteins; GlycosylTransferases (GT) in 36 proteins; Polysaccharide Lyases (PL) in 15 proteins; Carbohydrate Esterases (CE) in 7 proteins; Carbohydrate-Binding Modules (CBM) in 12 proteins

GH1
  F126LOC_013330 [QPK22653.1]
  F126LOC_000185 [QPK24305.1]
  F126LOC_000060 [QPK24282.1]
  F126LOC_013835 [QPK22743.1]
  F126LOC_003770 [QPK24954.1]
  F126LOC_013945 [QPK22765.1]
  F126LOC_018890 (AscB) [QPK23665.1]
  F126LOC_017395 [QPK23392.1]
  F126LOC_008390 (AscB) [QPK25776.1]
  F126LOC_009840 [QPK26044.1]
GH2
  F126LOC_013750 [QPK22730.1]
GH3
  F126LOC_012720 (BglX) [QPK22540.1]
  F126LOC_008140 (NagZ) [QPK25729.1]
GH4
  F126LOC_005825 [QPK25307.1]
GH5+CBM3
  F126LOC_008940 [QPK25878.1]
GH8
  F126LOC_000370 (BcsZ) [QPK24338.1]
GH12
  F126LOC_012940 [QPK22581.1]
GH13
  F126LOC_006955 (TreC) [QPK26358.1]
GH23
  F126LOC_012665 [QPK22530.1]
  F126LOC_016240 (MltC) [QPK23178.1]
  F126LOC_005660 (MltF) [QPK25275.1]
  F126LOC_002705 (SltY) [QPK24762.1]
GH23+CBM50+CBM50
  F126LOC_005210 (MltD) [QPK25198.1]
GH24
  F126LOC_017650 [QPK23438.1]
GH28
  F126LOC_004245 [QPK25041.1]
  F126LOC_015130 [QPK22981.1]
  F126LOC_015635 [QPK23074.1]
  F126LOC_006420 [QPK25418.1]
GH31
  F126LOC_008880 [QPK25866.1]
GH32
  F126LOC_019920 [QPK23853.1]
GH33
  F126LOC_003400 [QPK24887.1]
GH36
  F126LOC_018235 [QPK23551.1]
GH42
  F126LOC_006090 [QPK25357.1]
GH43
  F126LOC_003230 [QPK26311.1]
GH43+CBM91
  F126LOC_002965 [QPK24809.1]
  F126LOC_009700 [QPK26019.1]
GH53
  F126LOC_006095 [QPK25358.1]
GH53+CBM13
  F126LOC_017410 [QPK23394.1]
GH73
  F126LOC_007630 (FlgJ) [QPK25632.1]
GH77
  F126LOC_001430 (MalQ) [QPK24532.1]
GH102
  F126LOC_016020 (MltA) [QPK23143.1]
GH103
  F126LOC_015690 (MltB) [QPK23084.1]
  F126LOC_007350 [QPK25588.1]
GH104
  F126LOC_017550 [QPK23420.1]
GH105
  F126LOC_003480 [QPK24902.1]
  F126LOC_004215 [QPK25036.1]
GH186
  F126LOC_007965 [QPK25695.1]
GHnc
  F126LOC_013090 [QPK22608.1]
  F126LOC_016660 [QPK26473.1]
  F126LOC_016590 [QPK26472.1]
  F126LOC_007755 [QPK25655.1]
  F126LOC_008085 (MltG) [QPK25718.1]
GT2
  F126LOC_016820 [QPK23283.1]
  F126LOC_013995 [QPK22775.1]
  F126LOC_014045 [QPK22785.1]
  F126LOC_000380 (BcsA) [QPK24340.1]
  F126LOC_022075 [QPK24237.1]
  F126LOC_009320 [QPK25947.1]
  F126LOC_006260 (ArnC) [QPK25390.1]
  F126LOC_007970 (MdoH) [QPK25696.1]
  F126LOC_021075 [QPK26512.1]
GT4
  F126LOC_014025 [QPK22781.1]
  F126LOC_014020 [QPK22780.1]
  F126LOC_016810 [QPK23282.1]
  F126LOC_016815 [QPK26476.1]
GT5
  F126LOC_001395 (GlgA) [QPK24525.1]
GT9
  F126LOC_021060 (RfaC) [QPK24057.1]
  F126LOC_021055 (RfaF) [QPK24056.1]
  F126LOC_021090 [QPK24062.1]
  F126LOC_021065 (RfaQ) [QPK24058.1]
GT19
  F126LOC_015810 (LpxB) [QPK23105.1]
GT26
  F126LOC_001125 (RffM) [QPK24476.1]
GT28
  F126LOC_003120 (MurG) [QPK24838.1]
GT30
  F126LOC_021080 (WaaA) [QPK24060.1]
GT35
  F126LOC_001400 (GlgP) [QPK24526.1]
  F126LOC_001425 (MalP) [QPK24531.1]
GT41
  F126LOC_007735 [QPK25651.1]
GT51
  F126LOC_001615 (MrcA) [QPK24568.1]
  F126LOC_020165 (MtgA) [QPK23899.1]
  F126LOC_005360 (MrcB) [QPK25223.1]
GT56
  F126LOC_001115 [QPK24474.1]
GT81
  F126LOC_010330 [QPK26133.1]
GT83
  F126LOC_006275 (ArnT) [QPK25393.1]
GT119
  F126LOC_014725 (MrdB) [QPK22908.1]
  F126LOC_003115 (FtsW) [QPK24837.1]
GT120
  F126LOC_001120 (WzyE) [QPK24475.1]
GT121
  F126LOC_021070 [QPK24059.1]
GTnc
  F126LOC_014030 [QPK22782.1]
PL1
  F126LOC_001760 [QPK24593.1]
  F126LOC_001770 [QPK24595.1]
  F126LOC_013700 [QPK22721.1]
  F126LOC_001755 [QPK24592.1]
  F126LOC_001765 [QPK24594.1]
  F126LOC_006415 [QPK25417.1]
PL2
  F126LOC_009660 [QPK26011.1]
  F126LOC_011065 [QPK26268.1]
PL3
  F126LOC_015640 [QPK23075.1]
  F126LOC_009610 [QPK26002.1]
PL4
  F126LOC_017950 [QPK23496.1]
PL9
  F126LOC_011745 [QPK22361.1]
  F126LOC_022015 [QPK24226.1]
PL22
  F126LOC_011190 [QPK22258.1]
PL38
  F126LOC_020160 [QPK23898.1]
CE4
  F126LOC_018070 (PuuE) [QPK23519.1]
CE8
  F126LOC_005690 [QPK25281.1]
  F126LOC_021380 [QPK24112.1]
CE9
  F126LOC_014575 (NagA) [QPK26440.1]
CE11
  F126LOC_003150 (LpxC) [QPK26310.1]
CE12
  F126LOC_005695 [QPK25282.1]
CE12+CBM109
  F126LOC_009865 [QPK26048.1]
CBM32
  F126LOC_018360 [QPK23572.1]
CBM48+GH13
  F126LOC_001380 (GlgB) [QPK24522.1]
  F126LOC_001385 (GlgX) [QPK24523.1]
CBM50
  F126LOC_004380 (NlpD) [QPK25066.1]
CBM50+CBM50
  F126LOC_002525 (AmiB) [QPK24729.1]
CBM63
  F126LOC_010085 [QPK26090.1]

The entry described above is Pectobacterium brasiliense F126.